Organism: Brachybacterium muris UCD-AY4. Proteins placed by automatic annotation (unreviewed entries).

Other members. Genes: D641_0111850 (A0A022KVE0)

Pathway: trehalose biosynthesis (glycan biosynthesis) in Brachybacterium muris UCD-AY4.
